Aminobenzoate degradation - Campylobacter cuniculorum
KEGG pathway ccun00627
Organism: Campylobacter cuniculorum (Prokaryotes > Bacteria > Campylobacterota > Campylobacter)
Derived from the reference map by orthology, which does not show that the pathway is active here.
Class: Metabolism > Xenobiotics biodegradation and metabolism

## Reactions
- Phenol => 4-Hydroxybenzoate. 4-Hydroxybenzoate <=> Phenol + CO2 (R01238, EC 4.1.1.61). Catalysed by flavin prenyltransferase: ubiX (CCUN_0900).
- Benzonitrile => Benzoate. Benzonitrile + 2 H2O <=> Benzoate + Ammonia (R05591, EC 3.5.5.1). Catalysed by nitrilase: CCUN_1661.

## Compounds on the reference map, across all species
Catechol; Anthranilate; Phenol; 4-Hydroxybenzoate; Benzoate; 2,3-Dihydroxybenzoate; 3,4-Dihydroxybenzoate; Benzaldehyde; Aniline; p-Benzoquinone; Benzoyl-CoA; Hydroquinone; 4-Aminobenzoate; 3-Hydroxyanthranilate; 4-Hydroxybenzaldehyde; 4-Hydroxy-3-methoxy-benzaldehyde; 4-Nitrophenol; Crotonoyl-CoA; 1,2,3-Trihydroxybenzene; (S)-3-Hydroxybutanoyl-CoA; Gallate; o-Methoxyphenol; (R)-Mandelate; (S)-Mandelate; 2-Aminophenol; alpha-Oxo-benzeneacetic acid; Phloroglucinol; 2-Maleylacetate; 4-Nitrocatechol; Anthraniloyl-CoA; 4-Hydroxyaniline; Hydroxylaminobenzene; Phenolic phosphate; Benzene-1,2,4-triol; 4-Hydroxybenzoyl-CoA; (S)-4-Hydroxymandelate; 4-Nitrophenyl phosphate; 4-Hydroxyphenylglyoxylate; 2-Pyrone-4,6-dicarboxylate; 2-Aminomuconate semialdehyde; (1E)-4-Oxobut-1-ene-1,2,4-tricarboxylate; 4-Carboxy-2-hydroxymuconate semialdehyde; 2-Amino-5-oxocyclohex-1-enecarbonyl-CoA; 3-O-Methylgallate; Benzoyl phosphate; Vanillyl alcohol; 4-Aminobenzenesulfonate; Terephthalate; Parathion; Aminoparathion; Paraoxon; Diethylthiophosphoric acid; Diethylphosphoric acid; Vanillate; 4-Carboxy-4'-sulfoazobenzene; 4-Sulfocatechol; 3-Sulfomuconate; 4-Sulfolactone; Dihydrophloroglucinol; Nitrobenzene; Nitrosobenzene; 2-Hydroxy-1,4-benzoquinone; (R)-Mandelamide; 1,4-Cyclohexanedione; Benzonitrile; Benzamide; Syringic acid; 3-Nitrophenol; 3-Hydroxyaminophenol; Aminohydroquinone; Phenylboronic acid; o-Nitrobenzoate; o-Hydroxylaminobenzoate; Cyclopropanecarboxylate; Cyclopropanecarboxyl-CoA; 3-Hydroxy-5-oxohexanoate; 3-Hydroxy-5-oxohexanoyl-CoA; Thiobenzamide; Thiobenzamide S-oxide; Thiobenzamide S,S-dioxide; 5-Carboxyvanillic acid; 4-Carboxy-2-hydroxy-6-methoxy-6-oxohexa-2,4-dienoate; 5,5'-Dehydrodivanillate; 2,2',3-Trihydroxy-3'-methoxy-5,5'-dicarboxybiphenyl; 4-[2-(5-Carboxy-2-hydroxy-3-methoxyphenyl)-2-oxoethylidene]-2-hydroxy-2-pentenedioate; 4-Aminocatechol; 4-Nitrobenzoate; 4-Hydroxylaminobenzoate

## Related pathways
- Benzoate degradation; Tryptophan metabolism
